Lipid IV(A) biosynthesis in Methylorubrum rhodinum

Class: Glycolipid biosynthesis. Proteins placed by automatic annotation (unreviewed entries).

Sub-pathway: lipid IV(A) from (3R)-3-hydroxytetradecanoyl-[acyl-carrier-protein] and UDP-N-acetyl-alpha-D-glucosamine
Step 1 of 6: acyl-[acyl-carrier-protein]--UDP-N-acetylglucosamine O-acyltransferase (EC 2.3.1.129). Genes: lpxA (HNR00_000007, A0A840ZDQ0)
  a (3R)-hydroxyacyl-[ACP] + UDP-N-acetyl-alpha-D-glucosamine = a UDP-3-O-[(3R)-3-hydroxyacyl]-N-acetyl-alpha-D-glucosamine + holo-[ACP] [RHEA:67812]
Step 2 of 6: UDP-3-O-acyl-N-acetylglucosamine deacetylase (EC 3.5.1.108). Genes: lpxC (HNR00_003762, A0A840ZPE4)
  a UDP-3-O-[(3R)-3-hydroxyacyl]-N-acetyl-alpha-D-glucosamine + H2O = a UDP-3-O-[(3R)-3-hydroxyacyl]-alpha-D-glucosamine + acetate [RHEA:67816]
Step 6 of 6: tetraacyldisaccharide 4'-kinase (EC 2.7.1.130). Genes: lpxK (HNR00_003778, A0A840ZNY8)
  a lipid A disaccharide + ATP = a lipid IVA + ADP + H(+) [RHEA:67840]
